Predicted complex CLK1-CLK2-RBBP6
Organism: Homo sapiens
Complex Portal accession: CPX-21654

Components:
CLK1 (Dual specificity protein kinase CLK1, UniProt P49759)
CLK2 (Dual specificity protein kinase CLK2, UniProt P49760)
RBBP6 (E3 ubiquitin-protein ligase RBBP6, UniProt Q7Z6E9)

hu.MAP: huMAP3_03369.1
Evidence: machine learning method evidence used in automatic assertion (ECO:0008004)